# External stimuli response > symbiont > symbiosis signalling pathway > transcription factor (ERN1)

Organism: Ananas comosus
Source: MapMan bin assignment (PLAZA 5.0)

Genes assigned to this bin (6):
LOC109715809, LOC109712797, LOC109719302, Aco004886, Aco016902, LOC109728666

Identifier: 26.10.1.7
Parent bin: External stimuli response > symbiont > symbiosis signalling pathway
